# Nucleotide excision repair - Thermodesulfobacterium sp. TA1
KEGG pathway thet03420
Organism: Thermodesulfobacterium sp. TA1 (Prokaryotes > Bacteria > Thermodesulfobacteriota > Thermodesulfobacterium)
Projected from a reference pathway through KEGG orthologs, so not all of it need apply to this organism.
Class: Genetic Information Processing > Replication and repair

Genes
mfd (F1847_04470): transcription-repair coupling factor [K03723; EC 5.6.2.4]
uvrA (F1847_01795): excinuclease ABC subunit
F1847_05190: hypothetical protein [K03701]
uvrB (F1847_08885): excinuclease ABC subunit UvrB [K03702]
uvrC (F1847_03710): excinuclease ABC subunit UvrC [K03703]
F1847_04480: DUF3553 domain-containing protein [K03657; EC 5.6.2.4]
F1847_05295: ATP-dependent helicase [K03657; EC 5.6.2.4]
polA (F1847_01775): DNA polymerase I [K02335; EC 2.7.7.7]
ligA (F1847_05535): NAD-dependent DNA ligase LigA [K01972; EC 6.5.1.2]
